Vesicle trafficking > exocytic trafficking > exocytosis regulation > regulatory protein (SCAMP)
Carica papaya, MapMan bin assignment (PLAZA 5.0)

Identifier: 22.5.2.2
Parent bin: Vesicle trafficking > exocytic trafficking > exocytosis regulation

Genes assigned to this bin (3):
- Cpa.g.sc27.100
- Cpa.g.sc34.116
- Cpa.g.c26180
